EMBL GEMs Thiothrix flexilis DSM 14609: Tyrosine, Tryptophan, and Phenylalanine Metabolism
Organism: Thiothrix flexilis DSM 14609
21 reactions and 26 genes.
The model file names no subsystems; reactions are grouped by the subsystem or pathway that their identifiers have in BiGG, VMH, KEGG or MetaCyc, so a group may be only a fragment of its pathway.

1. 3-deoxy-D-arabino-heptulosonate 7-phosphate synthetase, EC 2.5.1.54
   D-Erythrose 4-phosphate + H2O + Phosphoenolpyruvate → 2-Dehydro-3-deoxy-D-arabino-heptonate 7-phosphate + Phosphate  (cytosol)
   Genes: WP_020558999.1 or WP_020559700.1

2. 3-dehydroquinate synthase, EC 4.2.3.4
   2-Dehydro-3-deoxy-D-arabino-heptonate 7-phosphate → 3-Dehydroquinate + Phosphate  (cytosol)
   Genes: WP_020559978.1

3. 3-dehydroquinate dehydratase, irreversible, EC 4.2.1.10
   3-Dehydroquinate → 3-Dehydroshikimate + H2O  (cytosol)
   Genes: WP_020560702.1

4. Shikimate dehydrogenase, EC 1.1.1.282
   3-Dehydroshikimate + H+ + NADPH ⇌ NADP+ + Shikimate  (cytosol)
   Genes: WP_020559352.1 or WP_020560698.1

5. Shikimate kinase, EC 2.7.1.71
   ATP + Shikimate → ADP + H+ + Shikimate 5-phosphate  (cytosol)
   Genes: WP_020559977.1

6. 3-phosphoshikimate 1-carboxyvinyltransferase, EC 2.5.1.19
   Phosphoenolpyruvate + Shikimate 5-phosphate ⇌ 5-O-(1-Carboxyvinyl)-3-phosphoshikimate + Phosphate  (cytosol)
   Genes: WP_020558418.1

7. Chorismate synthase, EC 4.2.3.5
   5-O-(1-Carboxyvinyl)-3-phosphoshikimate → Chorismate + Phosphate  (cytosol)
   Genes: WP_020561347.1

8. Anthranilate synthase, EC 4.1.3.27
   Chorismate + L-Glutamine → Anthranilate + L-Glutamate + H+ + Pyruvate  (cytosol)
   Genes: WP_020560846.1 or (WP_020560550.1 and WP_040849270.1)

9. Anthranilate phosphoribosyltransferase, EC 2.4.2.18
   Anthranilate + 5-Phospho-alpha-D-ribose 1-diphosphate → Diphosphate + N-(5-Phospho-D-ribosyl)anthranilate  (cytosol)
   Genes: WP_020560037.1 or WP_020560846.1

10. Phosphoribosylanthranilate isomerase (irreversible), EC 5.3.1.24
   N-(5-Phospho-D-ribosyl)anthranilate → 1-(2-Carboxyphenylamino)-1-deoxy-D-ribulose 5-phosphate  (cytosol)
   Genes: WP_020559672.1

11. Indole-3-glycerol-phosphate synthase, EC 4.1.1.48
   1-(2-Carboxyphenylamino)-1-deoxy-D-ribulose 5-phosphate + H+ → C'-(3-Indolyl)-glycerol 3-phosphate + CO2 + H2O  (cytosol)
   Genes: WP_020560036.1

12. Tryptophan synthase (indoleglycerol phosphate), EC 4.2.1.20
   C'-(3-Indolyl)-glycerol 3-phosphate + L-Serine → Glyceraldehyde 3-phosphate + H2O + L-Tryptophan  (cytosol)
   Genes: WP_020558555.1 or (WP_020558555.1 and WP_020558556.1) or (WP_020558556.1 and WP_020559693.1)

13. Tryptophan synthase (indoleglycerol phosphate), EC 4.2.1.20
   C'-(3-Indolyl)-glycerol 3-phosphate → Glyceraldehyde 3-phosphate + Indole  (cytosol)
   Genes: WP_020558556.1

14. Tryptophan synthase (indole), EC 4.2.1.20
   Indole + L-Serine → H2O + L-Tryptophan  (cytosol)
   Genes: WP_020558555.1 or WP_020559693.1

15. Phenylalanine transaminase, EC 2.6.1.9
   2-Oxoglutarate + L-Phenylalanine ⇌ L-Glutamate + Phenylpyruvate  (cytosol)
   Genes: WP_020558395.1 or WP_020558804.1 or WP_020559143.1 or WP_020560209.1 or WP_020561166.1 or WP_026220922.1

16. Tyrosine transaminase, EC 2.6.1.1, 2.6.1.5, 2.6.1.57
   2-Oxoglutarate + L-Tyrosine ⇌ 3-(4-Hydroxyphenyl)pyruvate + L-Glutamate  (cytosol)
   Genes: WP_020558395.1 or WP_020558804.1 or WP_020560209.1 or WP_020561166.1 or WP_026220922.1

17. Indolepyruvate ferredoxin oxidoreductase (phenylpyvurate)
   CoA + Phenylpyruvate + Ferredoxin (oxidized form 4:2) ⇌ CO2 + H+ + Phenylacetyl-CoA + Ferredoxin (reduced form 4:2)  (cytosol)

18. Chorismate mutase, EC 5.4.99.5
   Chorismate → Prephenate  (cytosol)
   Genes: WP_020561165.1

19. Prephenate dehydrogenase, EC 1.3.1.12
   NAD+ + Prephenate → 3-(4-Hydroxyphenyl)pyruvate + CO2 + NADH  (cytosol)
   Genes: WP_020558418.1 or WP_020561167.1

20. Prephenate dehydratase, EC 4.2.1.91
   H+ + Prephenate → CO2 + H2O + Phenylpyruvate  (cytosol)
   Genes: WP_020561165.1

21. Quinate dehydrogenase, EC 1.1.1.282
   NAD+ + Quinate ⇌ 3-Dehydroquinate + 2 H+ + NADH  (cytosol)
   Genes: WP_020560698.1